sphingolipid biosynthesis (plants)

Organism: Dioscorea rotundata
Source: DrotundataCyc enzyme list, placed on PMN pathways by enzyme name (computationally predicted pathway/genome database)

Steps:
1. H+ + L-serine + palmitoyl-CoA => CO2 + 3-dehydrosphinganine + coenzyme A (EC 2.3.1.50; SERINE-C-PALMITOYLTRANSFERASE-RXN)
   enzyme: serine palmitoyltransferase, encoded by DRNTG_08922, DRNTG_32901, DRNTG_10163, DRNTG_35306, DRNTG_01250, DRNTG_17320, DRNTG_03236
2. 3-dehydrosphinganine + NADPH + H+ => sphinganine + NADP+ (EC 1.1.1.102; 3-DEHYDROSPHINGANINE-REDUCTASE-RXN)
   enzyme: 3-dehydrosphinganine reductase, encoded by DRNTG_11433
   enzyme: 3-ketodihydrosphingosine reductase, encoded by DRNTG_01684, DRNTG_01685, DRNTG_07901
3. sphinganine + an acyl-CoA => a dihydroceramide + coenzyme A + H+ (EC 2.3.1.24; RXN-7792)
   no enzyme is linked to this step in the database
4. a dihydroceramide + a sterol 3-glucoside => a β-D-glucosyl-N-acylsphinganine + a sterol (EC 2.4.1; RXN-7801)
   no enzyme is linked to this step in the database
5. UDP-α-D-glucose + a dihydroceramide => a β-D-glucosyl-N-acylsphinganine + UDP + H+ (EC 2.4.1.80; RXN-7793)
   enzyme: Ceramide glucosyltransferase, encoded by DRNTG_25612
   follows step 3
6. a β-D-glucosyl-N-acylsphinganine + dioxygen + 2 ferrocytochrome b5 + 2 H+ => a β-D-glucosyl-N-acylsphingosine + 2 ferricytochrome b5 + 2 H2O (EC 1.14.19.17; RXN-11341)
   no enzyme is linked to this step in the database
   follows step 4
7. a dihydroceramide + dioxygen + 2 ferrocytochrome b5 + 2 H+ => a (C18)-phytoceramide + H2O + 2 ferricytochrome b5 (EC 1.14.18.5; RXN-14250)
   enzyme: sphingolipid 4-monooxygenase, encoded by DRNTG_31762, DRNTG_08985, DRNTG_33497, DRNTG_10723, DRNTG_34120, DRNTG_12060, DRNTG_12120, DRNTG_00467, DRNTG_00468, DRNTG_00491, DRNTG_15527, DRNTG_15528, DRNTG_17305, DRNTG_17306, DRNTG_17307, DRNTG_03010, DRNTG_03011, DRNTG_26845, DRNTG_21958, DRNTG_08070, DRNTG_08071, DRNTG_08072
   follows step 3
8. a (C18)-phytoceramide + dioxygen + 2 ferrocytochrome b5 + 2 H+ => an (8E)-4-hydroxysphing-8-enine ceramide + 2 ferricytochrome b5 + 2 H2O (EC 1.14.19.29; RXN-7798)
   enzyme: ceramide II desaturase, encoded by DRNTG_32348, DRNTG_25331, DRNTG_05331, DRNTG_05332, DRNTG_05333, DRNTG_07160, DRNTG_07161
9. a dihydroceramide + ATP => a dihydroceramide 1-phosphate + ADP + H+ (EC 2.7.1.138; RXN-7799)
   enzyme: Ceramide kinase, encoded by DRNTG_16697, DRNTG_07131
   follows step 3
10. a dihydroceramide + dioxygen + 2 ferrocytochrome b5 + 2 H+ => a (2'R)-2'-hydroxydihydroceramide + 2 ferricytochrome b5 + H2O (EC 1.14.18.7; RXN-7796)
   no enzyme is linked to this step in the database
   follows step 3
11. a 1-phosphatidyl-1D-myo-inositol + a dihydroceramide => an inositol phosphodihydroceramide + a 1,2-diacyl-sn-glycerol (EC 2.7.1; RXN-7795)
   enzyme: inositolphosphorylceramide synthase, encoded by DRNTG_01232, DRNTG_26420, DRNTG_29383
   follows step 3
12. sphinganine + ATP => H+ + sphinganine 1-phosphate + ADP (EC 2.7.1.91; SPHINGANINE-KINASE-RXN)
   enzyme: sphinganine kinase, encoded by DRNTG_26477, DRNTG_27213, DRNTG_27214, DRNTG_28462, DRNTG_06347
   follows step 2
13. sphinganine + dioxygen + 2 ferrocytochrome b5 + 2 H+ => phytosphingosine + H2O + 2 ferricytochrome b5 (EC 1.14.18.5; RXN3O-1380)
   no enzyme is linked to this step in the database
   follows step 2

Genes (51): DRNTG_08922, DRNTG_32901, DRNTG_10163, DRNTG_35306, DRNTG_01250, DRNTG_17320, DRNTG_03236, DRNTG_11433, DRNTG_01684, DRNTG_01685, DRNTG_07901, DRNTG_25612, DRNTG_31762, DRNTG_08985, DRNTG_33497, DRNTG_10723, DRNTG_34120, DRNTG_12060, DRNTG_12120, DRNTG_00467, DRNTG_00468, DRNTG_00491, DRNTG_15527, DRNTG_15528, DRNTG_17305, DRNTG_17306, DRNTG_17307, DRNTG_03010, DRNTG_03011, DRNTG_26845, DRNTG_21958, DRNTG_08070, DRNTG_08071, DRNTG_08072, DRNTG_32348, DRNTG_25331, DRNTG_05331, DRNTG_05332, DRNTG_05333, DRNTG_07160, DRNTG_07161, DRNTG_16697, DRNTG_07131, DRNTG_01232, DRNTG_26420, DRNTG_29383, DRNTG_26477, DRNTG_27213, DRNTG_27214, DRNTG_28462, DRNTG_06347

Identifier: PWY-5129
Synonyms: ceramide biosynthesis (plants)
Pathway class: Sphingolipid Biosynthesis
Evidence in the reference record: computational

Summary (from the reference record of this pathway):
General Background Sphingolipids are ubiquitous components of eukaryotic cells. They are composed of a long-chain base (amino alcohol), an amide linked fatty acyl chain, and a polar head. The predominant long-chain bases in plants are C18 amino alcohols, with sphinganine, 4-hydroxysphinganine, and 4-hydroxy-8-sphingenine being the prevalent long-chain bases. Whilst, the prevalent long-chain bases of many mammalian sphingolipids, sphingosine (4-sphingenine), is found only in trace amounts in plants. The predominant fatty acyl chains in plants are alpha-hydroxy fatty acids, with saturated C22 to C26 hydroxy fatty acyl chains, especially 2-hydroxylignoceric acid, are the most common ones. Ceramide (without a polar head group), glucosylceramide, and derivatives of inositolphosphorylceramide are the predominant plant sphingolipids. Sphingomyelin, which has phosphocholine as the polar head group and is the major phosphosphingolipid in animals, has not been detected in plants. On the other hand, yeast contains exclusively inositolphosphorylceramides. Species- and tissue-specific diversity of the long-chain base and fatty acyl chain exists in plant glucosylceramides. In general, seed glucosylceramides are enriched with dihydroxy long-chain bases and C16 to C20 saturated hydroxy fatty acids. In contrast, leaves are enriched with trihydroxy long-chain bases and very long-chain (C20 to C26) saturated and monoenoic hydroxy fatty acids. Monoenoic hydroxyl fatty acids are predominantly found in glucosylceramides from cold hardy crops and Arabidopsis. It is estimated that sphingolipids account for up to 10% of total lipids in plants. Glucosylceramide is the major sphingolipid. It is a significant lipid component of the plant cell plasma and tonoplast. While our knowledge of sphingolipid functions are mainly learned from studies in mammals and yeast, plant sphingolipids are thought to serve as membrane structural components and signal molecules. About This Pathway Two mechanisms were shown for ceramide formation via condensation of a fatty acyl group with the amino group of a long chain base. One utilizes acyl-CoAs and is catalyzed by sphinganine N-acyltransferase, the other uses free fatty acids by ceramide synthase. The sphinganine N-acyltransferase route is most likely the major route in plants. The relative activity of sphinganine N-acyltransferase using acyl-CoA of varying chain length from 16 to 24 carbons parallel the distribution of fatty acyl chains in glucosylceramides from different plant sources. It suggests that sphinganine N-acyltransferase plays a key role in determining the respective acyl chain composition of naturally occurring plant glucosylceramides. Although hydroxylation of the long chain base can occur with free sphinganine, hydroxylation and desaturation of long chain bases, as well as alpha-hydroxylation of fatty acyl chains, occur primarily after the formation of ceramides.
